EMBL GEMs Streptomyces violens NRRL ISP 5597: Amino Acid Metabolism
Organism: Streptomyces violens NRRL ISP 5597
3 reactions and 5 genes.
The model file names no subsystems; reactions are grouped by the subsystem or pathway that their identifiers have in BiGG, VMH, KEGG or MetaCyc, so a group may be only a fragment of its pathway.

1. L-alanine dehydrogenase, EC 1.4.1.1
   L-Alanine + H2O + NAD+ -> H+ + NADH + Ammonium + Pyruvate  (cytosol)
   Genes: WP_037961709.1

2. PUTA3, EC 1.2.1.88
   L-Glutamate 5-semialdehyde + H2O + NAD+ -> L-Glutamate + 2 H+ + NADH  (cytosol)
   Genes: WP_078599690.1

3. Ornithine transacetylase, EC 2.3.1.35
   N2-Acetyl-L-ornithine + L-Glutamate <-> N-Acetyl-L-glutamate + Ornithine  (cytosol)
   Genes: WP_030249327.1 or WP_030251873.1 or WP_051831793.1